Anaplerotic Reactions in Phycicoccus cremeus CGMCC 1 6963
Subsystem of EMBL GEMs Phycicoccus cremeus CGMCC 1 6963, a genome-scale metabolic model of Phycicoccus cremeus CGMCC 1 6963. It holds 6 reactions and 6 genes.
The model file names no subsystems; reactions are grouped by the subsystem or pathway that their identifiers have in BiGG, VMH, KEGG or MetaCyc, so a group may be only a fragment of its pathway.

1. Malic enzyme (NAD), EC 1.1.1.39
   L-Malate + NAD+ -> CO2 + NADH + Pyruvate  (cytosol)
   Genes: WP_091755867.1

2. Malic enzyme (NADP), EC 1.1.1.40
   L-Malate + NADP+ -> CO2 + NADPH + Pyruvate  (cytosol)
   Genes: WP_091755867.1 or WP_091758231.1

3. Inorganic diphosphatase, EC 3.6.1.1
   H2O + Diphosphate -> H+ + 2 Phosphate  (cytosol)
   Genes: WP_091759230.1 or WP_091762919.1

4. Inorganic triphosphatase, EC 3.6.1.25
   H2O + Inorganic triphosphate -> H+ + Phosphate + Diphosphate  (cytosol)
   Genes: WP_091762919.1

5. Phosphoenolpyruvate carboxylase, EC 4.1.1.31
   CO2 + H2O + Phosphoenolpyruvate -> H+ + Oxaloacetate + Phosphate  (cytosol)
   Genes: WP_091758724.1

6. Phosphoenolpyruvate carboxykinase, EC 4.1.1.49
   ATP + Oxaloacetate -> ADP + CO2 + Phosphoenolpyruvate  (cytosol)
   Genes: WP_091759776.1

Genes: WP_091755867.1, WP_091758231.1, WP_091759230.1, WP_091762919.1, WP_091758724.1, WP_091759776.1